XMP biosynthesis via de novo pathway in Alcanivorax nanhaiticus

Class: Purine metabolism. Proteins placed by automatic annotation (unreviewed entries).

Sub-pathway: XMP from IMP
Step 1 of 1: IMP dehydrogenase (EC 1.1.1.205). Genes: guaB (Y5S_00642, A0A095UUH2)
  IMP + NAD(+) + H2O = XMP + NADH + H(+) [RHEA:11708]
